# Protein biosynthesis > ribosome biogenesis > small ribosomal subunit (SSU) > SSU processome > pre-40S ribosomal subunit nuclear export > protein kinase (RIO2)

Organism: Citrus clementina
Source: MapMan bin assignment (PLAZA 5.0)

Genes assigned to this bin (1):
- LOC18054456 (serine/threonine-protein kinase rio2)

Identifier: 17.1.3.2.2.3
Parent bin: Protein biosynthesis > ribosome biogenesis > small ribosomal subunit (SSU) > SSU processome > pre-40S ribosomal subunit nuclear export
